LPS core biosynthesis in Capnocytophaga leadbetteri

Class: Bacterial outer membrane biogenesis. Proteins placed by automatic annotation (unreviewed entries).

Member: lipid IVA 3-deoxy-D-manno-octulosonic acid transferase (EC 2.4.99.12). Genes: CGC53_06265 (A0A250FA26)
  lipid IVA (E. coli) + CMP-3-deoxy-beta-D-manno-octulosonate = alpha-Kdo-(2->6)-lipid IVA (E. coli) + CMP + H(+) [RHEA:28066]
